BTAF1: predicted functional interactions
Reactome functional interaction network. Organism: Homo sapiens.

- BTAF1 has a predicted functional interaction (classifier score) with PIAS4 (0.89).